Organism: Pararhodospirillum oryzae. Proteins placed by automatic annotation (unreviewed entries).

Sub-pathway: succinyl-CoA from propanoyl-CoA
Step 1 of 3: propionyl-CoA carboxylase (EC 6.4.1.3). Genes: ROR02_09680 (A0A512H5V5)
  propanoyl-CoA + hydrogencarbonate + ATP = (S)-methylmalonyl-CoA + ADP + phosphate + H(+) [RHEA:23720]

Pathway: propanoyl-CoA degradation (metabolic intermediate metabolism) in Pararhodospirillum oryzae.
